Heme O biosynthesis in Lysinibacillus sphaericus

Class: Porphyrin-containing compound metabolism. Proteins placed by automatic annotation (unreviewed entries).

Sub-pathway: heme O from protoheme
Step 1 of 1: heme o synthase (EC 2.5.1.141). Genes: ctaB (LS41612_08420, A0A2S0JYV6), ctaB (LS41612_18560, A0A2S0K487), ctaB2_1 (LYSIN_00538, A0A2S5CY54), ctaB2_2 (LYSIN_02597, A0A2S5D431)
  heme b + (2E,6E)-farnesyl diphosphate + H2O = Fe(II)-heme o + diphosphate [RHEA:28070]
